L-methionine biosynthesis via de novo pathway in Petrotoga sibirica

Class: Amino-acid biosynthesis. Proteins placed by automatic annotation (unreviewed entries).

Sub-pathway: L-homoserine from L-aspartate
Step 1 of 3: aspartate kinase (EC 2.7.2.4). Genes: C8D74_103105 (A0A4R8EZX4)
  L-aspartate + ATP = 4-phospho-L-aspartate + ADP [RHEA:23776]
Step 3 of 3: homoserine dehydrogenase (EC 1.1.1.3). Genes: C8D74_10921 (A0A4V3GQF5)
  L-homoserine + NADP(+) = L-aspartate 4-semialdehyde + NADPH + H(+) [RHEA:15761]

Sub-pathway: L-methionine from L-homocysteine (MetH route)
Step 1 of 1: methionine synthase (EC 2.1.1.13). Genes: C8D74_10541 (A0A4R8EU19)
  (6S)-5-methyl-5,6,7,8-tetrahydrofolate + L-homocysteine = (6S)-5,6,7,8-tetrahydrofolate + L-methionine [RHEA:11172]
